One subsystem of EMBL GEMs Magnetospirillum moscoviense BB 1, a genome-scale metabolic model of Magnetospirillum moscoviense BB 1: 27 reactions and 19 genes.
The model file names no subsystems; reactions are grouped by the subsystem or pathway that their identifiers have in BiGG, VMH, KEGG or MetaCyc, so a group may be only a fragment of its pathway.

1. D-alanine-D-alanine dipeptidase, EC 3.4.13.22
   D-Alanyl-D-alanine + H2O -> 2 D-Alanine  (cytosol)
   Genes: WP_068496700.1

2. Murein D,D-endopeptidase (murein5px4p) (periplasm)
   H2O + Two disacharide linked murein units, pentapeptide crosslinked tetrapeptide (A2pm->D-ala) (middle of chain) -> Two linked disacharide pentapeptide and tetrapeptide murein units (uncrosslinked, middle of chain)  (periplasm)
   Genes: WP_068498384.1

3. Murein D,D-endopeptidase (murein4px4px4p) (periplasm)
   H2O + Three disacharide linked murein units (tetrapeptide crosslinked tetrapeptide (A2pm->D-ala) & tetrapeptide corsslinked tetrapeptide (A2pm->D-ala)) (middle of chain) -> Three disacharide linked murein units (tetrapeptide crosslinked tetrapeptide (A2pm->D-ala), one uncrosslinked tetrapaptide) (middle of chain)  (periplasm)
   Genes: WP_068498384.1

4. Murein lytic transglycosylase (murein4px4p4p) (periplasm)
   Three disacharide linked murein units (tetrapeptide crosslinked tetrapeptide (A2pm->D-ala), one uncrosslinked tetrapaptide) (middle of chain) -> N-Acetyl-D-glucosamine(anhydrous)N-Acetylmuramyl-tetrapeptide + Two disacharide linked murein units, tetrapeptide corsslinked tetrapeptide (A2pm->D-ala) (middle of chain)  (periplasm)
   Genes: WP_068499401.1 or WP_068503733.1 or WP_068503804.1 or WP_082910813.1 or WP_082911021.1

5. N-Acetyl-D-glucosamine(anhydrous)N-Acetylmuramyl-tetrapeptide amidase (periplasm)
   N-Acetyl-D-glucosamine(anhydrous)N-Acetylmuramyl-tetrapeptide + H2O -> L-alanine-D-glutamate-meso-2,6-diaminoheptanedioate-D-alanine + N-Acetyl-D-glucosamine(anhydrous)N-Acetylmuramic acid  (periplasm)
   Genes: WP_082911012.1

6. Tetrapeptide (LalaDgluMdapDala) transport via ABC system (periplasm)
   ATP [cytosol] + H2O [cytosol] + L-alanine-D-glutamate-meso-2,6-diaminoheptanedioate-D-alanine [periplasm] -> L-alanine-D-glutamate-meso-2,6-diaminoheptanedioate-D-alanine [cytosol] + ADP [cytosol] + H+ [cytosol] + Phosphate [cytosol]

7. Tetrapeptide L,D-carboxypeptidase
   L-alanine-D-glutamate-meso-2,6-diaminoheptanedioate-D-alanine + H2O -> L-alanine-D-glutamate-meso-2,6-diaminoheptanedioate + D-Alanine  (cytosol)

8. UDP-N-acetylmuramate:L-alanyl-gamma-D-glutamyl-meso-diaminopimelate ligase
   L-alanine-D-glutamate-meso-2,6-diaminoheptanedioate + ATP + UDP-N-acetylmuramate -> ADP + H+ + Phosphate + UDP-N-acetylmuramoyl-L-alanyl-D-gamma-glutamyl-meso-2,6-diaminopimelate  (cytosol)

9. GlcNAc-anhMurNAc transport in via proton symport (periplasm)
   N-Acetyl-D-glucosamine(anhydrous)N-Acetylmuramic acid [periplasm] + H+ [periplasm] -> N-Acetyl-D-glucosamine(anhydrous)N-Acetylmuramic acid [cytosol] + H+ [cytosol]
   Genes: WP_068500471.1

10. N-Acetyl-D-glucosamine(anhydrous)N-Acetylmuramyl beta -1,4-N-acetylglucosaminidase
   N-Acetyl-D-glucosamine(anhydrous)N-Acetylmuramic acid + H2O -> N-Acetyl-D-glucosamine + 1,6-anhydrous-N-Acetylmuramate  (cytosol)
   Genes: WP_068502334.1

11. N-acetylglucosamine kinase, EC 2.7.1.59
   N-Acetyl-D-glucosamine + ATP -> N-Acetyl-D-glucosamine 6-phosphate + ADP + H+  (cytosol)

12. 1,6-anhydrous-N-Acetylmuramate kinase
   1,6-anhydrous-N-Acetylmuramate + ATP + H2O -> N-acetylmuramate 6-phosphate + ADP + H+  (cytosol)
   Genes: WP_068499855.1

13. GlcNAc-anhMurNAc tetrapeptide transport in via proton symport (periplasm)
   N-Acetyl-D-glucosamine(anhydrous)N-Acetylmuramyl-tetrapeptide [periplasm] + H+ [periplasm] -> N-Acetyl-D-glucosamine(anhydrous)N-Acetylmuramyl-tetrapeptide [cytosol] + H+ [cytosol]
   Genes: WP_068500471.1

14. N-Acetyl-D-glucosamine(anhydrous)N-Acetylmuramyl-tetrapeptide amidase
   N-Acetyl-D-glucosamine(anhydrous)N-Acetylmuramyl-tetrapeptide + H2O -> L-alanine-D-glutamate-meso-2,6-diaminoheptanedioate-D-alanine + N-Acetyl-D-glucosamine(anhydrous)N-Acetylmuramic acid  (cytosol)
   Genes: WP_068496311.1

15. N-Acetyl-D-glucosamine(anhydrous)N-Acetylmuramyl-tetrapeptide beta -1,4-N-acetylglucosaminidase
   N-Acetyl-D-glucosamine(anhydrous)N-Acetylmuramyl-tetrapeptide + H2O -> N-Acetyl-D-glucosamine + 1,6-anhydrous-N-Acetylmuramyl-tetrapeptide  (cytosol)
   Genes: WP_068502334.1

16. Anhydrous-N-Acetylmuramyl-tetrapeptide amidase
   1,6-anhydrous-N-Acetylmuramyl-tetrapeptide + H2O -> L-alanine-D-glutamate-meso-2,6-diaminoheptanedioate-D-alanine + 1,6-anhydrous-N-Acetylmuramate  (cytosol)
   Genes: WP_068496311.1

17. Murein D,D-endopeptidase (murein4px4p) (periplasm)
   H2O + Two disacharide linked murein units, tetrapeptide corsslinked tetrapeptide (A2pm->D-ala) (middle of chain) -> Two linked disacharide tetrapeptide murein units (uncrosslinked, middle of chain)  (periplasm)
   Genes: WP_068498384.1

18. Murein lytic transglycosylase (murein4p4p) (periplasm)
   Two linked disacharide tetrapeptide murein units (uncrosslinked, middle of chain) -> 2 N-Acetyl-D-glucosamine(anhydrous)N-Acetylmuramyl-tetrapeptide  (periplasm)
   Genes: WP_068499401.1 or WP_068503733.1 or WP_068503804.1 or WP_082910813.1 or WP_082911021.1

19. Murein L,D-endopeptidase (murein5px3p) (periplasm)
   H2O + Two disacharide linked murein units, pentapeptide corsslinked tripeptide (A2pm->A2pm) (middle of chain) -> Two linked disacharide pentapeptide and tripeptide murein units (uncrosslinked, middle of chain)  (periplasm)
   Genes: WP_068496598.1 or WP_068498297.1 or WP_068498300.1 or WP_068498318.1 or WP_068498871.1 or WP_068498897.1 or WP_068499703.1

20. Murein lytic transglycosylase (murein4p3p) (periplasm)
   Two linked disacharide tetrapeptide and tripeptide murein units (uncrosslinked, middle of chain) -> N-Acetyl-D-glucosamine(anhydrous)N-Acetylmuramyl-tripeptide + N-Acetyl-D-glucosamine(anhydrous)N-Acetylmuramyl-tetrapeptide  (periplasm)
   Genes: WP_068499401.1 or WP_068503733.1 or WP_068503804.1 or WP_082910813.1 or WP_082911021.1

21. N-Acetyl-D-glucosamine(anhydrous)N-Acetylmuramyl-tripeptide amidase (periplasm)
   N-Acetyl-D-glucosamine(anhydrous)N-Acetylmuramyl-tripeptide + H2O -> L-alanine-D-glutamate-meso-2,6-diaminoheptanedioate + N-Acetyl-D-glucosamine(anhydrous)N-Acetylmuramic acid  (periplasm)
   Genes: WP_082911012.1

22. Tripeptide (LalaDgluMdap) transport via ABC system (periplasm)
   ATP [cytosol] + H2O [cytosol] + L-alanine-D-glutamate-meso-2,6-diaminoheptanedioate [periplasm] -> L-alanine-D-glutamate-meso-2,6-diaminoheptanedioate [cytosol] + ADP [cytosol] + H+ [cytosol] + Phosphate [cytosol]

23. GlcNAc-anhMurNAc tripeptide transport in via proton symport (periplasm)
   N-Acetyl-D-glucosamine(anhydrous)N-Acetylmuramyl-tripeptide [periplasm] + H+ [periplasm] -> N-Acetyl-D-glucosamine(anhydrous)N-Acetylmuramyl-tripeptide [cytosol] + H+ [cytosol]
   Genes: WP_068500471.1

24. N-Acetyl-D-glucosamine(anhydrous)N-Acetylmuramyl-tripeptide amidase
   N-Acetyl-D-glucosamine(anhydrous)N-Acetylmuramyl-tripeptide + H2O -> L-alanine-D-glutamate-meso-2,6-diaminoheptanedioate + N-Acetyl-D-glucosamine(anhydrous)N-Acetylmuramic acid  (cytosol)
   Genes: WP_068496311.1

25. N-Acetyl-D-glucosamine(anhydrous)N-Acetylmuramyl-tripeptide beta -1,4-N-acetylglucosaminidase
   N-Acetyl-D-glucosamine(anhydrous)N-Acetylmuramyl-tripeptide + H2O -> N-Acetyl-D-glucosamine + 1,6-anhydrous-N-Acetylmuramyl-tripeptide  (cytosol)
   Genes: WP_068502334.1

26. Anhydrous-N-Acetylmuramyl-tripeptide amidase
   1,6-anhydrous-N-Acetylmuramyl-tripeptide + H2O -> L-alanine-D-glutamate-meso-2,6-diaminoheptanedioate + 1,6-anhydrous-N-Acetylmuramate  (cytosol)
   Genes: WP_068496311.1

27. Murein lytic transglycosylase (murein3p3p) (periplasm)
   Two linked disacharide tripeptide murein units (uncrosslinked, middle of chain) -> 2 N-Acetyl-D-glucosamine(anhydrous)N-Acetylmuramyl-tripeptide  (periplasm)
   Genes: WP_068499401.1 or WP_068503733.1 or WP_068503804.1 or WP_082910813.1 or WP_082911021.1

Subsystem: Murein Recycling